Organism: Vibrio nigripulchritudo. Proteins placed by automatic annotation (unreviewed entries).

Member: glucose-1-phosphate adenylyltransferase (EC 2.7.7.27). Genes: glgC (VIBNI_A2118, U4JZ08)
  alpha-D-glucose 1-phosphate + ATP + H(+) = ADP-alpha-D-glucose + diphosphate [RHEA:12120]
Member: starch synthase (EC 2.4.1.21). Genes: glgA (VIBNI_A2117, U4K6C4)
  [(1->4)-alpha-D-glucosyl](n) + ADP-alpha-D-glucose = [(1->4)-alpha-D-glucosyl](n+1) + ADP + H(+) [RHEA:18189]
Other members. Genes: glgB (VIBNI_B1559, U4K7K4)

Pathway: glycogen biosynthesis (glycan biosynthesis) in Vibrio nigripulchritudo.
